Lipid metabolism > fatty acid metabolism > acetyl-CoA generation > plastidial pyruvate dehydrogenase complex > E1 pyruvate dehydrogenase subcomplex > subunit alpha
Arabidopsis thaliana, MapMan bin assignment (MapMan store resource 532)

Identifier: 5.1.2.2.1.1
Parent bin: Lipid metabolism > fatty acid metabolism > acetyl-CoA generation > plastidial pyruvate dehydrogenase complex > E1 pyruvate dehydrogenase subcomplex

Genes assigned to this bin (1):
- PDH-E1 ALPHA (pyruvate dehydrogenase E1 alpha)
